Pentose phosphate pathway in Candidatus Xiphinematobacter

Genome GCA_016766615.1 (Verrucomicrobiota); 6 of 8 orthologous groups present.

- Zwf, Glucose-6-phosphate dehydrogenase (COG0364; EC 1.1.1.49): JMM75_02805 (QQY07569.1, 494 aa)
  D-glucose 6-phosphate + NADP(+) = 6-phospho-D-glucono-1,5-lactone + NADPH + H(+)
- Pgl, 6-phosphogluconolactonase (COG0363; EC 3.1.1.31): JMM75_01915 (QQY07425.1, 228 aa)
  6-phospho-D-glucono-1,5-lactone + H2O = 6-phospho-D-gluconate + H(+)
- Gnd, 6-phosphogluconate dehydrogenase (COG0362; EC 1.1.1.44): JMM75_01190 (QQY07870.1, 469 aa)
  6-phospho-D-gluconate + NADP(+) = D-ribulose 5-phosphate + CO2 + NADPH
- Rpe, Ribulose-5-phosphate 3-epimerase (COG0036; EC 5.1.3.1): JMM75_02285 (QQY07485.1, 238 aa)
  D-ribulose 5-phosphate = D-xylulose 5-phosphate
- RpiB, Ribose 5-phosphate isomerase B (COG0698; EC 5.3.1.6): JMM75_02310 (QQY07490.1, 151 aa)
  aldehydo-D-ribose 5-phosphate = D-ribulose 5-phosphate
- TktA, Transketolase (COG0021; EC 2.2.1.1): JMM75_00665 (QQY07792.1, 668 aa)
  D-sedoheptulose 7-phosphate + D-glyceraldehyde 3-phosphate = aldehydo-D-ribose 5-phosphate + D-xylulose 5-phosphate
Not found in this genome: RpiA (COG0120), TalB (COG0176)
